L-valine degradation in Sphingomonas oleivorans

Class: Amino-acid degradation. Proteins placed by automatic annotation (unreviewed entries).

Member: 3-hydroxyisobutyrate dehydrogenase (EC 1.1.1.31). Genes: mmsB (CLG96_14335, A0A2T5FVG2)
  3-hydroxy-2-methylpropanoate + NAD(+) = 2-methyl-3-oxopropanoate + NADH + H(+) [RHEA:17681]
